Phosphatidylcholine biosynthesis in Capitella teleta

Class: Phospholipid metabolism. Proteins placed by automatic annotation (unreviewed entries).

Other members. Genes: CapteG20528 (R7VF02)
